# Cell cycle organisation > cytokinesis > endoplasmic reticulum (ER) reorganisation > ER-associated protein (Reticulon)

Organism: Miscanthus sinensis
Source: MapMan bin assignment (PLAZA 5.0)

Genes assigned to this bin (30):
- Misin01G075300
- Misin01G361100
- Misin02G046000
- Misin02G340600
- Misin03G017200
- Misin04G040400
- Misin05G015000
- Misin05G016700
- Misin05G082400
- Misin05G209000
- Misin05G269500
- Misin05G336300
- Misin06G004600
- Misin06G085200
- Misin06G227500
- Misin06G255600
- Misin06G333900
- Misin07G114100
- Misin08G114700
- Misin11G255200
- Misin12G268600
- Misin16G099900
- Misin16G205400
- Misin16G223000
- Misin16G263700
- Misin17G115700
- Misin17G208700
- Misin18G151700
- Misin19G149500
- MisinT346500

Identifier: 13.4.5.1
Parent bin: Cell cycle organisation > cytokinesis > endoplasmic reticulum (ER) reorganisation
